Organism: Tripterygium wilfordii
Source: MapMan bin assignment (PLAZA 5.0)

Genes assigned to this bin (2):
- TWI15G0246
- TWI38G1754

MapMan bin: Vesicle trafficking > post-Golgi trafficking > vesicle tethering > GARP/EARP complexes > GARP-specific component VPS54
Identifier: 22.3.4.8.4
Parent bin: Vesicle trafficking > post-Golgi trafficking > vesicle tethering > GARP/EARP complexes
